One subsystem of EMBL GEMs Enterococcus sulfureus ATCC 49903, a genome-scale metabolic model of Enterococcus sulfureus ATCC 49903: 20 reactions and 16 genes.
The model file names no subsystems; reactions are grouped by the subsystem or pathway that their identifiers have in BiGG, VMH, KEGG or MetaCyc, so a group may be only a fragment of its pathway.

reaction | equation | compartment | EC | gene rule | PMID
Acetylornithine deacetylase | N2-Acetyl-L-ornithine + H2O => Acetate + Ornithine | cytosol | 3.5.1.16 | - | -
Ornithine carbamoyltransferase | Carbamoyl phosphate + Ornithine <=> L-Citrulline + H+ + Phosphate | cytosol | 2.1.3.3 | WP_016186459.1 | -
Argininosuccinate synthase | L-Aspartate + ATP + L-Citrulline => AMP + N(omega)-(L-Arginino)succinate + H+ + Diphosphate | cytosol | 6.3.4.5 | WP_035020649.1 | -
Argininosuccinate lyase | N(omega)-(L-Arginino)succinate <=> L-Arginine + Fumarate | cytosol | 4.3.2.1 | WP_016186592.1 | -
Arginine decarboxylase | L-Arginine + H+ => Agmatine + CO2 | cytosol | 4.1.1.19 | WP_016186250.1 | -
Agmatinase | Agmatine + H2O => Putrescine + Urea | cytosol | 3.5.3.11 | WP_016186252.1 | -
Spermidine synthase | S-Adenosylmethioninamine + Putrescine => 5-Methylthioadenosine + H+ + Spermidine | cytosol | 2.5.1.16 | WP_016186251.1 | -
Methylthioadenosine nucleosidase | 5-Methylthioadenosine + H2O => 5-Methylthio-D-ribose + Adenine | cytosol | 3.2.2.9 | WP_016184920.1 | -
Ornithine Decarboxylase | H+ + Ornithine => CO2 + Putrescine | cytosol | 4.1.1.17 | WP_016186250.1 | -
Acetylornithine transaminase | N2-Acetyl-L-ornithine + 2-Oxoglutarate <=> N-Acetyl-L-glutamate 5-semialdehyde + L-Glutamate | cytosol | 2.6.1.11 | WP_016186458.1 | -
N-acetyl-g-glutamyl-phosphate reductase | N-Acetyl-L-glutamate 5-semialdehyde + NADP+ + Phosphate <=> N-Acetyl-L-glutamyl 5-phosphate + H+ + NADPH | cytosol | 1.2.1.38 | WP_016186455.1 | -
N-acetylglutamate synthase | Acetyl-CoA + L-Glutamate => N-Acetyl-L-glutamate + CoA + H+ | cytosol | 2.3.1.1 | WP_016186456.1 | -
Acetylglutamate kinase | N-Acetyl-L-glutamate + ATP => N-Acetyl-L-glutamyl 5-phosphate + ADP | cytosol | 2.7.2.8 | WP_016186457.1 | -
Glutamate 5-kinase | ATP + L-Glutamate => ADP + L-Glutamate 5-phosphate | cytosol | 2.7.2.11 | WP_016186226.1 | -
Glutamate-5-semialdehyde dehydrogenase | L-Glutamate 5-phosphate + H+ + NADPH => L-Glutamate 5-semialdehyde + NADP+ + Phosphate | cytosol | 1.2.1.41 | WP_016186227.1 | -
L-glutamate 5-semialdehyde dehydratase (spontaneous) | L-Glutamate 5-semialdehyde => 1-Pyrroline-5-carboxylate + H+ + H2O | cytosol | - | none (spontaneous) | -
Pyrroline-5-carboxylate reductase | 1-Pyrroline-5-carboxylate + 2 H+ + NADPH => NADP+ + L-Proline | cytosol | 1.5.1.2 | WP_016185143.1 | -
Pyrroline-5-carboxylate reductase(nadh) | 1-Pyrroline-5-carboxylate + 2 H+ + NADH => NAD+ + L-Proline | cytosol | 1.5.99.8 | WP_016185143.1 | -
Adenosylmethionine decarboxylase | S-Adenosyl-L-methionine + H+ => S-Adenosylmethioninamine + CO2 | cytosol | 4.1.1.50 | - | -
Carbamoyl-phosphate synthase (glutamine-hydrolysing) | 2 ATP + L-Glutamine + H2O + Bicarbonate => 2 ADP + Carbamoyl phosphate + L-Glutamate + 2 H+ + Phosphate | cytosol | 6.3.5.5 | WP_016185464.1 and WP_016185465.1 | -

Genes: WP_016186457.1, WP_016186456.1, WP_016186458.1, WP_016186252.1, WP_016186455.1, WP_016186250.1, WP_016186592.1, WP_035020649.1, WP_016185464.1, WP_016185465.1, WP_016186227.1, WP_016186226.1, WP_016184920.1, WP_016186459.1, WP_016185143.1, WP_016186251.1

Subsystem: Arginine and proline metabolism